MapMan bin: Carbohydrate metabolism > starch metabolism > degradation > maltose metabolism
Species: Lotus japonicus
Database: MapMan bin assignment (PLAZA 5.0)
Identifier: 3.2.3.5
Parent bin: Carbohydrate metabolism > starch metabolism > degradation
Child terms with annotated genes: Carbohydrate metabolism > starch metabolism > degradation > maltose metabolism > cytosolic glucanotransferase (DPE2) (1); Carbohydrate metabolism > starch metabolism > degradation > maltose metabolism > cytosolic alpha-glucan phosphorylase (2)

Carbohydrate metabolism > starch metabolism > degradation > maltose metabolism > cytosolic glucanotransferase (DPE2) (1):
- Lj1g0025305

Carbohydrate metabolism > starch metabolism > degradation > maltose metabolism > cytosolic alpha-glucan phosphorylase (2):
- Lj6g0001493
- Lj6g0016611
